Protein biosynthesis > ribosome biogenesis > small ribosomal subunit (SSU) > SSU processome > pre-40S ribosomal subunit nuclear assembly > assembly factor (FAP7)
Dioscorea dumetorum, MapMan bin assignment (PLAZA 5.0)

Identifier: 17.1.3.2.1.15
Parent bin: Protein biosynthesis > ribosome biogenesis > small ribosomal subunit (SSU) > SSU processome > pre-40S ribosomal subunit nuclear assembly

Genes assigned to this bin (2):
- DDU049G0554
- DDU680G0018
